One subsystem of AGORA2 Brevibacillus borstelensis AK1, a genome-scale metabolic model of Brevibacillus borstelensis AK1, version 2.01: 31 reactions and 26 genes.

- chorismate + L-glutamine => 4-amino-4-deoxychorismate + L-glutamate in the cytosol. 4-amino-4-deoxychorismate synthase (EC 2.6.1.85), encoded by 1300222.3.4106_22.peg or 1300222.3.4107_21.peg. MetaNetX MNXR30623.
- 4-amino-4-deoxychorismate => 4-Aminobenzoate + H+ + Pyruvate in the cytosol. 4-aminobenzoate synthase (EC 4.1.3.38), encoded by 1300222.3.4112.peg. MetaNetX MNXR467.
- 2-Amino-4-hydroxy-6-hydroxymethyl-7,8-dihydropteridine + 4-Aminobenzoate => Dihydropteroate + H2O in the cytosol. dihydropteroate synthase (EC 2.5.1.15), encoded by g.31926.CDS.4771. MetaNetX MNXR1587.
- ATP + Dihydropteroate + L-glutamate => ADP + 7,8-Dihydrofolate + H+ + phosphate in the cytosol. dihydrofolate synthase (EC 6.3.2.12), encoded by 1300222.3.1750_11_19.peg. MetaNetX MNXR32670.
- 7,8-Dihydrofolate + NADP+ <=> Folate + NADPH in the cytosol. dihydrofolate reductase (EC 1.5.1.3), encoded by g.31926.CDS.3188. MetaNetX MNXR2269.
- 7,8-Dihydrofolate + H+ + NADPH <=> NADP+ + 5,6,7,8-Tetrahydrofolate in the cytosol. Dihydrofolate Reductase (EC 1.5.1.3), encoded by 1300222.3.2955_12.peg. Rhea 15012; KEGG R00939; MetaNetX MNXR97401.
- ATP + 4 L-glutamate + 5,6,7,8-Tetrahydrofolate => pentaglutamyl folate (THF) + ADP + 3 H2O + H+ + phosphate in the cytosol. Folylpolyglutamate Synthetase (EC 6.3.2.17), encoded by 1300222.3.peg.1750.
- ATP + L-glutamate + 5,6,7,8-Tetrahydrofolate => ADP + H+ + phosphate + Tetrahydrofolyl-[Glu](2) in the cytosol. TetrahydrofolateL-glutamate gamma-ligase (ADP-forming) (EC 6.3.2.17), encoded by 1300222.3.1750_11_19.peg. MetaNetX MNXR82872.
- ATP + Formate + 5,6,7,8-Tetrahydrofolate => 10-Formyltetrahydrofolate + ADP + phosphate in the cytosol. Formate-Tetrahydrofolate Ligase (EC 6.3.2.17), encoded by g.31926.CDS.3562. MetaNetX MNXR2319.
- 10-Formyltetrahydrofolate + ATP + 4 L-glutamate => 10-formyltetrahydrofolate-[Glu](5) + ADP + 3 H2O + H+ + phosphate in the cytosol. Folylpolyglutamate Synthetase (10Fthf) (EC 6.3.2.17), encoded by g.31926.CDS.1007 and g.31926.CDS.1007. MetaNetX MNXR81305.
- 10-Formyltetrahydrofolate + H2O => Formate + H+ + 5,6,7,8-Tetrahydrofolate in the cytosol. formyltetrahydrofolate deformylase (EC 3.5.1.10), encoded by g.31926.CDS.4084. MetaNetX MNXR2317.
- 5-Formiminotetrahydrofolate + L-glutamate <=> N-Formimidoyl-L-glutamate + H+ + 5,6,7,8-Tetrahydrofolate in the cytosol. Glutamate formiminotransferase (EC 2.1.2.5) @ Glutamate formyltransferase, encoded by g.31926.CDS.845. MetaNetX MNXR32839.
- Glycine + NAD+ + 5,6,7,8-Tetrahydrofolate => CO2 + 5,10-Methylenetetrahydrofolate + NADH + Ammonium in the cytosol. Glycine Cleavage System (EC 2.1.2.10), encoded by g.31926.CDS.3351. MetaNetX MNXR83036.
- 5-Methyltetrahydrofolate + NADP+ <=> 2 H+ + 5,10-Methylenetetrahydrofolate + NADPH in the cytosol. methylenetetrahydrofolate reductase NADPH2 (EC 1.5.1.20), encoded by g.31926.CDS.1546. MetaNetX MNXR3645.
- 5,10-Methylenetetrahydrofolate + NADP+ <=> 5,10-Methenyltetrahydrofolate + NADPH in the cytosol. Methylenetetrahydrofolate Dehydrogenase (NADP) (EC 1.5.1.5), encoded by g.31926.CDS.1568 and g.31926.CDS.1568. Rhea 22815; KEGG R01220; MetaNetX MNXR101749.
- 5-formyltetrahydrofolate(2-) + H+ <=> H2O + 5,10-Methenyltetrahydrofolate in the cytosol. aminomethyltransferase, encoded by g.31926.CDS.3351. MetaNetX MNXR2272.
- H2O + 5,10-Methenyltetrahydrofolate <=> 10-Formyltetrahydrofolate + H+ in the cytosol. Methenyltetrahydrofolate Cyclohydrolase (EC 3.5.4.9), encoded by g.31926.CDS.3562 or (g.31926.CDS.1568 and g.31926.CDS.1568). Rhea 23703; KEGG R01655; MetaNetX MNXR101748.
- 4-Aminobenzoate + 6-hydroxymethyl-dihydropterin pyrophosphate => Dihydropteroate + Diphosphate in the cytosol. dihydropteroate synthase (EC 2.5.1.15), encoded by 1300222.3.peg.4113.
- 2-Amino-4-hydroxy-6-hydroxymethyl-7,8-dihydropteridine diphosphate + 4-Aminobenzoate => Dihydropteroate + Diphosphate in the cytosol. dihydropteroate synthase (EC 2.5.1.15), encoded by 1300222.3.4113.peg. MetaNetX MNXR69004.
- meso-2,6-Diaminoheptanedioate + H2O + NADP+ <=> H+ + L-2-Amino-6-oxopimelate + NADPH + Ammonium in the cytosol. Meso-diaminopimelate D-dehydrogenase (EC 1.4.1.16), encoded by 1300222.3.1357.peg. MetaNetX MNXR93769.
- 7,8-dihydroneopterin 3-triphosphate(4-) + H2O => Dihydroneopterin monophosphate + H+ + Diphosphate in the cytosol. Dihydroneopterin triphosphate pyrophosphatase (EC 3.6.1.-), no gene assigned. MetaNetX MNXR1717.
- Dihydroneopterin monophosphate + H2O => Dihydroneopterin + phosphate in the cytosol. Dihydroneopterin monophosphate dephosphorylase (EC 3.6.1.-), no gene assigned. MetaNetX MNXR1716.
- Dihydroneopterin => 2-Amino-4-hydroxy-6-hydroxymethyl-7,8-dihydropteridine + glycolaldehyde in the cytosol. dihydroneopterin aldolase (EC 4.1.2.25), encoded by 1300222.3.4114_7.peg. MetaNetX MNXR1567.
- 2-Amino-4-hydroxy-6-hydroxymethyl-7,8-dihydropteridine + ATP => 2-Amino-4-hydroxy-6-hydroxymethyl-7,8-dihydropteridine diphosphate + AMP + H+ in the cytosol. 2-amino-4-hydroxy-6-hydroxymethyldihydropteridine diphosphokinase (EC 2.7.6.3), encoded by 1300222.3.4115.peg. MetaNetX MNXR55638.
- Dihydroneopterin => 6-hydroxymethyl dihydropterin + glycolaldehyde in the cytosol. dihydroneopterin aldolase (EC 4.1.2.25), encoded by 1300222.3.peg.4114.
- 6-hydroxymethyl dihydropterin + ATP => 6-hydroxymethyl-dihydropterin pyrophosphate + AMP + H+ in the cytosol. 6-hydroxymethyl-dihydropterin pyrophosphokinase (EC 2.7.6.3), encoded by 1300222.3.peg.4115.
- 5-formyltetrahydrofolate(2-) + ATP => ADP + 5,10-Methenyltetrahydrofolate + phosphate in the cytosol. 5-Formethyltetrahydrofolate Cyclo-Ligase (EC 6.3.3.2), encoded by g.31926.CDS.3113. Rhea 10491; KEGG R02301; MetaNetX MNXR99668.
- GTP + H2O => Formamidopyrimidine nucleoside triphosphate in the cytosol. GTP 7, 8-8, 9-Dihydrolase (EC 3.5.4.16), encoded by g.31926.CDS.1318 or (g.31926.CDS.2817 or g.31926.CDS.3617). MetaNetX MNXR2834.
- Formamidopyrimidine nucleoside triphosphate + H2O => 2,5-Diaminopyrimidine nucleoside triphosphate + Formate + H+ in the cytosol. Formamidopyrimidine Nucleoside Triphosphate 7, 8-8, 9-Dihydrolase (EC 3.5.4.16), encoded by g.31926.CDS.1318 or (g.31926.CDS.3617 or g.31926.CDS.2817). MetaNetX MNXR85297.
- 2,5-Diaminopyrimidine nucleoside triphosphate => 2,5-Diamino-6-(5-triphosphoryl-3,4-trihydroxy-2-oxopentyl)- amino-4-oxopyrimidine in the cytosol. GTP 7, 8-8, 9-Dihydrolase (EC 3.5.4.16), encoded by g.31926.CDS.1318 or (g.31926.CDS.2817 or g.31926.CDS.3617). MetaNetX MNXR74388.
- 7,8-dihydroneopterin 3-triphosphate(4-) + H2O => 2,5-Diamino-6-(5-triphosphoryl-3,4-trihydroxy-2-oxopentyl)- amino-4-oxopyrimidine in the cytosol. 2-Amino-4-Hydroxy-6- (Erythro-1, 2, 3-Trihydroxypropyl) Dihydropteridine Triphosphate 7, 8-8, 9-Dihydrolase (EC 3.5.4.16), encoded by g.31926.CDS.1318 or (g.31926.CDS.2817 or g.31926.CDS.3617). MetaNetX MNXR74304.

Genes: 1300222.3.4112.peg, 1300222.3.4106_22.peg, 1300222.3.4107_21.peg, 1300222.3.1357.peg, g.31926.CDS.3188, 1300222.3.2955_12.peg, 1300222.3.1750_11_19.peg, 1300222.3.4114_7.peg, 1300222.3.peg.4114, g.31926.CDS.4771, 1300222.3.peg.4113, 1300222.3.4113.peg, g.31926.CDS.3351, 1300222.3.peg.1750, g.31926.CDS.1007, g.31926.CDS.3113, g.31926.CDS.4084, g.31926.CDS.3562, g.31926.CDS.845, 1300222.3.4115.peg, 1300222.3.peg.4115, g.31926.CDS.1546, g.31926.CDS.1568, g.31926.CDS.1318, g.31926.CDS.2817, g.31926.CDS.3617

Subsystem: Folate metabolism